AGORA2 Bacillus halotolerans RRC 101, a genome-scale metabolic model of Bacillus halotolerans RRC 101: subsystems with one or two reactions

Polycyclic aromatic hydrocarbon degradation
1. Salicylate hydroxylase (EC 1.14.13.1) (1H2NPTH)
   1-Hydroxy-2-naphthoate + 2 H+ + NADH + O2 => 1,2-Naphthalenediol + CO2 + H2O + NAD+  (cytosol)
   Genes: L236_RS0103000
2. salicylate,NADH:oxygen oxidoreductase (1-hydroxylating, decarboxylating) (SALCACD), EC 1.14.13.1
   H+ + NADH + O2 + Salicylic acid, o-Hydroxybenzoic acid => Catechol + CO2 + H2O + NAD+  (cytosol)
   Genes: L236_RS0103000

Zeatin biosynthesis
1. 2-Isopentenyl-diphosphate:ATP delta2-isopentenyltransferase (2IPDPIPT)
   ATP + Dimethylallyl diphosphate + H+ <=> Isopentenyladenosine-5-triphosphate + Diphosphate  (cytosol)
   Genes: WP_024123642.1 or L236_RS0121455
2. 2-Isopentenyl-diphosphate:ADP delta2-isopentenyltransferase (IPDPIPT)
   ADP + Dimethylallyl diphosphate + H+ <=> Isopnetenyladenosine-5-diphosphate + Diphosphate  (cytosol)
   Genes: L236_RS0121455 or WP_024123642.1

D-Arginine and D-ornithine metabolism
1. D-Arginine:2-oxoglutarate aminotransferase (2OGAT)
   2-Oxocarboxylate + D-arginine <=> 5-Guanidino-2-oxopentanoate + D-Amino acid + H+  (cytosol)
   Genes: WP_024120751.1
2. D-Ornithine:2-oxoglutarate aminotransferase (OGAT)
   2-Oxocarboxylate + D-ornithinium(1+) <=> 5-amino-2-oxopentanoic acid + D-Amino acid + H+  (cytosol)
   Genes: WP_024120751.1

Toluene degradation
1. (3S)-3-Hydroxyacyl-CoA:NAD+ oxidoreductase (3HACOAOR)
   (Hydroxymethylphenyl)succinyl-CoA + NAD+ <=> Benzoylsuccinyl-CoA + H+ + NADH  (cytosol)
   Genes: WP_024122777.1 or L236_RS0116480
2. 4-Carboxymethyl-4-methylbut-2-en-1,4-olide methylmutase (CMMBMM)
   4-Methylmuconolactone <=> 3-Methylmuconolactone  (cytosol)
   Genes: WP_024120439.1

Carbon fixation pathways in prokaryotes
1. 3-Hydroxypropionyl-CoA hydro-lyase (3HPCOAHL)
   3-hydroxypropanoyl-CoA(4-) <=> H2O + acryloyl-CoA(4-)  (cytosol)
   Genes: L236_RS0114220 or WP_024122405.1 or WP_024120767.1 or WP_024121476.1 or L236_RS0108665 or WP_024121477.1

Tropane, piperidine and pyridine alkaloid biosynthesis
1. acetyl-CoA:pseudotropine O-acetyltransferase (ACCOAOAT)
   Acetyl-CoA + Pseudotropine <=> Acetylpseudotropine + CoA  (cytosol)
   Genes: WP_024121988.1 or L236_RS0111645
2. acyl-CoA:pseudotropine O-acyltransferase (ACOAOAT)
   Acyl coenzyme A + Pseudotropine <=> CoA + H+ + O-Acylpseudotropine  (cytosol)
   Genes: WP_024121988.1 or L236_RS0111645

Indole alkaloid biosynthesis
1. 17-O-acetylnorajmaline:NADP+ oxidoreductase (ANOR)
   17-O-Acetylnorajmaline + NADP+ <=> 1,2-Dihydrovomilenine + 2 H+ + NADPH  (cytosol)
   Genes: WP_024121352.1

Atrazine degradation
1. biuret amidohydrolase (BUAMDH)
   Biuret + H2O <=> Allophanate + Ammonium  (cytosol)
   Genes: WP_024121358.1 or WP_024121258.1 or L236_RS0107920 or L236_RS0107300
2. Biuret amidohydrolase (BURTADH)
   Biuret + H2O + H+ <=> CO2 + Ammonium + Urea  (cytosol)
   Genes: L236_RS0107920 or L236_RS0107300 or WP_024121358.1 or WP_024121258.1

C5-branched dibasic acid metabolism
1. (3S)-citryl-CoA oxaloacetate-lyase (acetyl-CoA-forming) (CCOAOAAL)
   (3S)-Citryl-CoA <=> Acetyl-CoA + H+ + Oxaloacetate  (cytosol)
   Genes: L236_RS0121450

Steroid metabolism
1. 3alpha,7alpha,24-trihydroxy-5beta-cholestanoyl-CoA oxidoreductase (NAD) (CE5166OR)
   25(S)-trihydroxycoprostanoyl-CoA + NAD+ <=> 3a,7a-Dihydroxy-5b-24-oxocholestanoyl-CoA + H+ + NADH  (cytosol)
   Genes: L236_RS0116480 or WP_024122777.1
2. cholesterol ester acylhydrolase (CHEAH)
   H2O + cholesterol ester <=> R total 2 position + cholesterol + H+  (cytosol)
   Genes: L236_RS0116675

Polyketide sugar unit biosynthesis
1. CDP-4-dehydro-3,6-dideoxy-D-glucose:NAD+ 3-oxydoreductase (DHDDOGOR)
   CDP-4-dehydro-3-6-dideoxy-D-glucose + H2O + NAD+ <=> CDP-4-dehydro-6-deoxy-D-glucose + H+ + NADH  (cytosol)
   Genes: WP_049809961.1
2. CDP-4-dehydro-3,6-dideoxy-D-glucose:NADP+ 3-oxydoreductase (DHDGOR)
   CDP-4-dehydro-3-6-dideoxy-D-glucose + H2O + NADP+ <=> CDP-4-dehydro-6-deoxy-D-glucose + H+ + NADPH  (cytosol)
   Genes: WP_049809961.1

Nicotine degradation
1. 2,3-Dimethylmalate pyruvate-lyase (DMMPL)
   2,3-Dimethylmalate <=> Propionate + Pyruvate  (cytosol)
   Genes: menB [WP_010331603.1]

Heparan sulfate degradation
1. B-galactosidase (Lactulose) (GALASE_LACTL)
   H2O + Lactulose => D-Fructose + D-Galactose  (cytosol)
   Genes: 1329377.3.575_16.peg

tRNA Charging
1. glutamyl-tRNA reductase (GLUTRR), EC 1.2.1.70
   L-Glutamyl-tRNA(Glu) + H+ + NADPH => L-Glutamate 1-semialdehyde + NADP+ + tRNA (Glu)  (cytosol)
   Genes: L236_RS0114015 or WP_024122372.1

Glycosphingolipid metabolism
1. Beta-Galactosidase (HMR_0819), EC 3.2.1.23
   gibberellin A1(1-) + H2O => GA2 + D-Galactose  (cytosol)
   Genes: L236_RS0117245 or WP_024120507.1 or WP_024122914.1 or L236_RS0102925

Arachidonic acid metabolism
1. Glutathione Peroxidase (HMR_0960), EC 1.11.1.9
   5(S)-HPETE(1-) + 2 Reduced glutathione => 5(S)-HETE + Oxidized glutathione + H2O  (cytosol)
   Genes: WP_024121798.1

Biosynthesis of siderophore group nonribosomal peptides
1. isochorismatase (ICHORT), EC 3.3.2.1
   H2O + Isochorismate => 2,3-Dihydro-2,3-dihydroxybenzoate + Pyruvate  (cytosol)
   Genes: WP_024123125.1 or WP_024122687.1 or WP_024122704.1 or WP_024123595.1 or WP_024122221.1
2. Isochorismate pyruvate-lyase (salicylate-forming) (SALCS2), EC 4.1.99.-
   Isochorismate => Pyruvate + Salicylic acid, o-Hydroxybenzoic acid  (cytosol)
   Genes: WP_024121198.1 or L236_RS0106940

Lipopolysaccharide biosynthesis
1. 3-deoxy-manno-octulosonate cytidylyltransferase (KDOCT2), EC 2.7.7.38
   CTP + 3-Deoxy-D-manno-2-octulosonate => CMP-3-deoxy-D-manno-octulosonate + Diphosphate  (cytosol)
   Genes: L236_RS0108340 or WP_024121422.1
2. dTDP-4-dehydrorhamnose reductase, reversible (TDPDRRr), EC 1.1.1.133
   dTDP-4-dehydro-6-deoxy-L-mannose(2-) + H+ + NADPH <=> dTDP-L-rhamnose + NADP+  (cytosol)
   Genes: (L236_RS0119190 or L236_RS0119195) or (L236_RS0119190 or L236_RS0119195)

Taurine and hypotaurine metabolism
1. 3-Sulfoalanine Carboxy-Lyase (LCYSTCBOXL), EC 4.1.1.15, 4.1.1.29
   L-cysteate(1-) + H+ => CO2 + Taurine  (cytosol)
   Genes: WP_024121265.1 or L236_RS0107340
2. L-arginine:taurine amidinotransferase (TAUAT)
   L-arginine + Taurine <=> Ornithine + Taurocyamine  (cytosol)
   Genes: L236_RS0118810

Histone phosphorylation
1. [Protein]-L-serine epimerase (LSERE)
   Protein serine <=> [Protein]-D-serine  (cytosol)
   Genes: L236_RS0112570 or L236_RS0114140 or WP_024122395.1 or WP_024122134.1
2. ATP:protein-L-histidine N(pi)-phosphotransferase (PHPT)
   ATP + Protein histidine => ADP + H+ + Protein N-pros-phosphohistidine  (cytosol)
   Genes: WP_024122488.1 or L236_RS0114720

Limonene and pinene degradation
1. cis-2-Methyl-5-isopropylhexa-2,5-dienal dehydrogenase (MIPHDDH)
   cis-2-Methyl-5-isopropylhexa-2,5-dienal + H2O + NAD+ <=> cis-2-Methyl-5-isopropylhexa-2,5-dienoic acid + 2 H+ + NADH  (cytosol)
   Genes: L236_RS0108450 or WP_024121440.1
2. trans-2-Methyl-5-isopropylhexa-2,5-dienal dehydrogenase (TMIPHDH)
   H2O + NAD+ + trans-2-Methyl-5-isopropylhexa-2,5-dienal <=> 2 H+ + NADH + trans-2-Methyl-5-isopropylhexa-2,5-dienoic acid  (cytosol)
   Genes: WP_024121440.1 or L236_RS0108450

Primary amine metabolism
1. N-Methyl-2-oxoglutaramate methylamidohydrolase (MOGMAH)
   H2O + N-Methyl-2-oxoglutaramate <=> 2-Oxoglutarate + methylammonium  (cytosol)
   Genes: WP_024123042.1

O-glycan degradation
1. Sialidase, Cytosol (Neu2) (NEU23)
   GT1b + H2O => N-acetylneuraminate + GD1b  (cytosol)
   Genes: L236_RS0102250 or L236_RS0100950 or L236_RS0119880

Cyanoamino acid metabolism
1. (Z)-phenylacetaldehyde-oxime hydro-lyase (PACALDOHL)
   (Z)-Phenylacetaldehyde oxime <=> Benzyl cyanide + H2O  (cytosol)
   Genes: WP_024120297.1 or WP_024121553.1 or L236_RS0101620 or L236_RS0109105

Oxidative phosphorylation
1. Inorganic Diphosphatase (PPA), EC 3.6.1.1
   H2O + Diphosphate => H+ + 2 phosphate  (cytosol)
   Genes: L236_RS0120740 or WP_010332614.1

Porphyrin and chlorophyll metabolism
1. pheophorbide-a hydrolase (decarboxylating) (PPAH)
   H2O + Pheophorbide a <=> CO2 + methanol + Pyropheophorbide a  (cytosol)
   Genes: L236_RS0102885 or WP_024120506.1 or L236_RS0102920 or WP_024120501.1 or L236_RS0119910

Lipoate metabolism
1. RE1944 (RE1944C), EC 2.3.1.65
   ATP + Lipoate <=> lipoyl-AMP(1-) + Diphosphate  (cytosol)
   Genes: L236_RS0104720

Carbon fixation in photosynthetic organisms
1. Sedoheptulose 1,7-bisphosphate 1-phosphohydrolase (S17BPH)
   H2O + Sedoheptulose 1,7-bisphosphate => phosphate + Sedoheptulose 7-phosphate  (cytosol)
   Genes: L236_RS0114800 or WP_024122501.1

Isoquinoline alkaloid biosynthesis
1. S-Adenosyl-L-methionine:unsaturated-phospholipid methyltransferase (SALMMT)
   S-Adenosyl-L-methionine + Phospholipid olefinic fatty acid <=> S-Adenosyl-L-homocysteine + H+ + Phospholipid methylene fatty acid  (cytosol)
   Genes: WP_024121869.1 or L236_RS0110915

CoA catabolism
1. ATP:Pantothenate 4-Phosphotransferase (r0679), EC 2.7.1.33
   N-[(R)-pantothenoyl]-L-cysteinate + ATP <=> N-((R)-4-Phosphopantothenoyl)-L-cysteine + ADP + H+  (cytosol)
   Genes: L236_RS0111460

Bile acid synthesis
1. Alcohol Dehydrogenase Bile Acid Biosynthesis (r0739)
   NAD+ + 5beta-cholestane-3alpha,7alpha,26-triol <=> H+ + NADH + 3alpha,7alpha-dihydroxy-5beta-cholestan-26-al  (cytosol)
   Genes: WP_024121632.1 or WP_024120060.1 or L236_RS0109570 or L236_RS0113360 or WP_024122615.1 or WP_024121037.1